Streptomycin biosynthesis in Schaalia meyeri
Subsystem of 52773.3 (emmamglass/Bacterial_Pathogens_GENRE_Database), a genome-scale metabolic model of Schaalia meyeri. It holds 6 reactions and 13 genes.
The model file names no subsystems; reactions are grouped by the subsystem or pathway that their identifiers have in BiGG, VMH, KEGG or MetaCyc, so a group may be only a fragment of its pathway.
Gene identifiers with a prefix, such as strf:ASR50_18485, appear to be sequence matches in KEGG and can belong to other species.

1. Hexokinase (rxn34232_c), EC 2.7.1.1, 2.7.1.2
   ATP + D-Glucose <=> D-glucose-6-phosphate + ADP + H+  (cytosol)
   Genes: strf:ASR50_18485 or slk:SLUN_17960 or amy:ADJ76_06065 or amy:ADJ76_01535 or dku:Desku_3303 or myl:C3E77_01360 or art:Arth_0580

2. Dttp:Alpha-D-Glucose-1-Phosphate Thymidylyltransferase (rxn33715_c), EC 2.7.7.24
   Glucose-1-phosphate + TTP <=> PPi + dTDPglucose  (cytosol)
   Genes: amy:ADJ76_01380 or xyl:ET495_09035

3. Dtdp-Glucose 4,6-Dehydratase (rxn33182_c), EC 4.2.1.46
   dTDPglucose => dTDP-4-oxo-6-deoxy-D-glucose + H2O  (cytosol)
   Genes: amy:ADJ76_05275

4. Myo-Inositol-1(Or 4)-Monophosphatase (rxn28001_c), EC 3.1.3.25
   Inositol 3-phosphate + H2O => Phosphate + L-Inositol  (cytosol)
   Genes: soo:FBF35_05220

5. myo-Inositol:NAD+ 2-oxidoreductase (rxn00879_c), EC 1.1.1.18
   NAD + L-Inositol <=> 2-Inosose + NADH + H+  (cytosol)
   Genes: msm:MSMEG_4650

6. Dtdp-4-Dehydrorhamnose Reductase (rxn32259_c), EC 1.1.1.133
   dTDP-4-oxo-L-rhamnose + NADPH + H+ <=> dTDP-rhamnose + NADP  (cytosol)
   Genes: aos:AXE84_07825